Organism: Zoysia pacifica
Source: PlantRegMap

Genes with the motif in their promoter (408):
Zpz_sc01180.1.g00010.1.am.mk Zpz_sc04277.1.g00010.1.am.mkhc Zpz_sc00200.1.g00080.1.sm.mkhc Zpz_sc00242.1.g00500.1.am.mk Zpz_sc00688.1.g00080.1.am.mk Zpz_sc02016.1.g00050.1.am.mk Zpz_sc00077.1.g00370.1.sm.mkhc Zpz_sc02848.1.g00040.1.am.mk Zpz_sc00008.1.g00080.1.am.mkhc Zpz_sc00283.1.g00250.1.am.mk Zpz_sc00743.1.g00070.1.am.mk Zpz_sc02151.1.g00020.1.am.mk Zpz_sc03292.1.g00030.1.es.mkhc Zpz_sc01431.1.g00030.1.sm.mk Zpz_sc00786.1.g00060.1.sm.mk Zpz_sc04105.1.g00040.1.am.mk Zpz_sc00527.1.g00170.1.sm.mkhc Zpz_sc02745.1.g00020.1.sm.mk Zpz_sc00341.1.g00410.1.sm.mk Zpz_sc01934.1.g00070.1.am.mk Zpz_sc01540.1.g00080.1.am.mk Zpz_sc02440.1.g00010.1.sm.mk Zpz_sc00159.1.g00030.1.am.mk Zpz_sc02715.1.g00040.1.sm.mk Zpz_sc00068.1.g00020.1.am.mk
Zpz_sc01138.1.g00120.1.am.mk Zpz_sc01199.1.g00020.1.am.mk Zpz_sc01025.1.g00230.1.am.mk Zpz_sc01314.1.g00070.1.am.mk Zpz_sc00890.1.g00160.1.am.mk Zpz_sc02781.1.g00020.1.am.mk Zpz_sc00485.1.g00100.1.am.mk Zpz_sc01293.1.g00080.1.sm.mkhc Zpz_sc00410.1.g00150.1.sm.mk Zpz_sc03681.1.g00030.1.am.mk Zpz_sc00072.1.g00310.1.am.mk Zpz_sc00121.1.g00460.1.am.mk Zpz_sc01451.1.g00010.1.sm.mkhc Zpz_sc00580.1.g00220.1.sm.mkhc Zpz_sc00023.1.g00310.1.sm.mk Zpz_sc00266.1.g00390.1.am.mk Zpz_sc00639.1.g00140.1.sm.mk Zpz_sc00659.1.g00090.1.am.mk Zpz_sc02133.1.g00060.1.am.mk Zpz_sc00900.1.g00260.1.sm.mkhc Zpz_sc00843.1.g00120.1.am.mk Zpz_sc02382.1.g00070.1.am.mk Zpz_sc00898.1.g00050.1.am.mk Zpz_sc00908.1.g00160.1.sm.mk Zpz_sc00364.1.g00050.1.sm.mkhc
Zpz_sc00605.1.g00080.1.am.mk Zpz_sc03178.1.g00030.1.am.mkhc Zpz_sc00029.1.g00290.1.sm.mk Zpz_sc01808.1.g00110.1.sm.mkhc Zpz_sc02535.1.g00020.1.am.mk Zpz_sc00069.1.g00590.1.sm.mk Zpz_sc00319.1.g00090.1.am.mk Zpz_sc00598.1.g00250.1.sm.mkhc Zpz_sc00150.1.g00020.1.am.mkhc Zpz_sc01087.1.g00050.1.sm.mkhc Zpz_sc00169.1.g00540.1.am.mkhc Zpz_sc00734.1.g00040.1.sm.mk Zpz_sc07111.1.g00010.1.sm.mk Zpz_sc01108.1.g00030.1.sm.mk Zpz_sc00188.1.g00100.1.am.mk Zpz_sc00900.1.g00250.1.sm.mkhc Zpz_sc01249.1.g00110.1.sm.mkhc Zpz_sc01293.1.g00060.1.am.mk Zpz_sc00110.1.g00320.1.am.mk Zpz_sc05410.1.g00020.1.am.mk Zpz_sc00868.1.g00180.1.sm.mk Zpz_sc00360.1.g00200.1.am.mk Zpz_sc03097.1.g00030.1.am.mk Zpz_sc00659.1.g00080.1.sm.mk Zpz_sc01207.1.g00060.1.sm.mk
Zpz_sc03114.1.g00060.1.am.mk Zpz_sc00435.1.g00120.1.am.mk Zpz_sc00166.1.g00250.1.sm.mk Zpz_sc05972.1.g00010.1.am.mk Zpz_sc00304.1.g00440.1.am.mk Zpz_sc00611.1.g00040.1.am.mk Zpz_sc00367.1.g00170.1.sm.mk Zpz_sc00650.1.g00020.1.am.mk Zpz_sc01250.1.g00060.1.sm.mk Zpz_sc01224.1.g00090.1.sm.mk Zpz_sc00015.1.g00490.1.sm.mkhc Zpz_sc00231.1.g00150.1.am.mk Zpz_sc00861.1.g00220.1.am.mkhc Zpz_sc00030.1.g01010.1.am.mk Zpz_sc00419.1.g00020.1.am.mk Zpz_sc00435.1.g00380.1.sm.mkhc Zpz_sc00229.1.g00140.1.am.mk Zpz_sc00040.1.g00480.1.am.mk Zpz_sc03332.1.g00030.1.sm.mkhc Zpz_sc00004.1.g01600.1.sm.mk Zpz_sc01573.1.g00060.1.am.mk Zpz_sc00016.1.g00510.1.sm.mk Zpz_sc00060.1.g00010.1.am.mk Zpz_sc00769.1.g00070.1.sm.mk Zpz_sc00666.1.g00110.1.am.mk
Zpz_sc01777.1.g00020.1.am.mk Zpz_sc00067.1.g00030.1.sm.mk Zpz_sc02569.1.g00090.1.sm.mkhc Zpz_sc00845.1.g00210.1.am.mk Zpz_sc00291.1.g00310.1.am.mkhc Zpz_sc00556.1.g00100.1.am.mk Zpz_sc01502.1.g00100.1.am.mk Zpz_sc00132.1.g00080.1.am.mk Zpz_sc00018.1.g00550.1.am.mk Zpz_sc01486.1.g00060.1.am.mk Zpz_sc03810.1.g00020.1.sm.mkhc Zpz_sc01237.1.g00070.1.am.mk Zpz_sc00307.1.g00220.1.am.mk Zpz_sc00004.1.g00310.1.sm.mk Zpz_sc00898.1.g00060.1.am.mk Zpz_sc01067.1.g00200.1.am.mk Zpz_sc00289.1.g00130.1.am.mk Zpz_sc00017.1.g00430.1.am.mk Zpz_sc00825.1.g00040.1.am.mk Zpz_sc00522.1.g00420.1.sm.mkhc Zpz_sc01785.1.g00140.1.sm.mk Zpz_sc03531.1.g00030.1.am.mk Zpz_sc01192.1.g00120.1.sm.mk Zpz_sc00942.1.g00090.1.am.mk Zpz_sc00697.1.g00060.1.sm.mk
Zpz_sc01425.1.g00230.1.sm.mkhc Zpz_sc01176.1.g00100.1.am.mk Zpz_sc06273.1.g00020.1.am.mk Zpz_sc00308.1.g00180.1.sm.mk Zpz_sc00242.1.g00510.1.sm.mkhc Zpz_sc00186.1.g00230.1.sm.mkhc Zpz_sc01182.1.g00030.1.am.mk Zpz_sc00463.1.g00190.1.am.mk Zpz_sc00791.1.g00040.1.es.mkhc Zpz_sc00622.1.g00180.1.sm.mkhc Zpz_sc06147.1.g00010.1.sm.mk Zpz_sc00646.1.g00150.1.sm.mkhc Zpz_sc00293.1.g00120.1.sm.mk Zpz_sc01296.1.g00140.1.sm.mkhc Zpz_sc00226.1.g00030.1.am.mk Zpz_sc00146.1.g00390.1.am.mk Zpz_sc01430.1.g00110.1.sm.mkhc Zpz_sc02586.1.g00030.1.am.mk Zpz_sc01067.1.g00190.1.am.mk Zpz_sc02010.1.g00040.1.am.mk Zpz_sc01840.1.g00020.1.am.mk Zpz_sc00304.1.g00330.1.am.mk Zpz_sc02077.1.g00050.1.am.mk Zpz_sc00017.1.g00300.1.sm.mkhc Zpz_sc00001.1.g03390.1.am.mk
Zpz_sc01010.1.g00050.1.sm.mk Zpz_sc05650.1.g00010.1.am.mkhc Zpz_sc02827.1.g00040.1.am.mk Zpz_sc07596.1.g00010.1.am.mk Zpz_sc02366.1.g00050.1.sm.mk Zpz_sc01056.1.g00160.1.sm.mkhc Zpz_sc00464.1.g00230.1.am.mk Zpz_sc01614.1.g00160.1.sm.mkhc Zpz_sc01211.1.g00210.1.sm.mk Zpz_sc04650.1.g00020.1.am.mk Zpz_sc00291.1.g00050.1.am.mk Zpz_sc00058.1.g00600.1.am.mk Zpz_sc04023.1.g00010.1.am.mk Zpz_sc00347.1.g00260.1.am.mk Zpz_sc00217.1.g00080.1.sm.mk Zpz_sc00543.1.g00310.1.am.mkhc Zpz_sc04747.1.g00010.1.am.mk Zpz_sc02021.1.g00030.1.sm.mk Zpz_sc00776.1.g00060.1.am.mk Zpz_sc00966.1.g00240.1.am.mkhc Zpz_sc00535.1.g00400.1.sm.mkhc Zpz_sc01785.1.g00150.1.am.mk Zpz_sc00933.1.g00080.1.sm.mk Zpz_sc00290.1.g00020.1.sm.mk Zpz_sc01845.1.g00030.1.am.mk
Zpz_sc00007.1.g01060.1.sm.mkhc Zpz_sc01199.1.g00030.1.am.mk Zpz_sc01628.1.g00050.1.sm.mk Zpz_sc00588.1.g00210.1.es.mkhc Zpz_sc00921.1.g00050.1.am.mk Zpz_sc02180.1.g00030.1.sm.mk Zpz_sc00149.1.g00380.1.sm.mk Zpz_sc00271.1.g00030.1.sm.mk Zpz_sc04016.1.g00030.1.sm.mkhc Zpz_sc00491.1.g00160.1.am.mk Zpz_sc03097.1.g00040.1.am.mk Zpz_sc02774.1.g00030.1.am.mk Zpz_sc00115.1.g00200.1.am.mk Zpz_sc01116.1.g00070.1.sm.mk Zpz_sc01915.1.g00060.1.am.mk Zpz_sc01880.1.g00130.1.am.mk Zpz_sc00069.1.g00730.1.am.mk Zpz_sc00263.1.g00080.1.es.mkhc Zpz_sc00645.1.g00060.1.am.mk Zpz_sc02436.1.g00010.1.am.mk Zpz_sc01843.1.g00020.1.am.mk Zpz_sc01237.1.g00090.1.am.mk Zpz_sc01228.1.g00150.1.am.mk Zpz_sc01714.1.g00020.1.sm.mkhc Zpz_sc02273.1.g00060.1.am.mk
Zpz_sc00222.1.g00030.1.am.mk Zpz_sc00803.1.g00090.1.am.mkhc Zpz_sc01938.1.g00110.1.sm.mk Zpz_sc01832.1.g00050.1.am.mk Zpz_sc00297.1.g00020.1.am.mk Zpz_sc00008.1.g00090.1.sm.mk Zpz_sc00356.1.g00140.1.am.mk Zpz_sc00911.1.g00070.1.am.mk Zpz_sc00483.1.g00170.1.am.mkhc Zpz_sc00657.1.g00310.1.am.mk Zpz_sc00003.1.g00830.1.sm.mk Zpz_sc00442.1.g00120.1.am.mk Zpz_sc02823.1.g00020.1.sm.mk Zpz_sc04485.1.g00010.1.am.mk Zpz_sc02104.1.g00010.1.am.mk Zpz_sc00077.1.g00510.1.sm.mkhc Zpz_sc01962.1.g00080.1.sm.mk Zpz_sc00485.1.g00110.1.am.mk Zpz_sc02304.1.g00050.1.sm.mk Zpz_sc03658.1.g00020.1.am.mk Zpz_sc00816.1.g00230.1.sm.mkhc Zpz_sc00775.1.g00050.1.sm.mk Zpz_sc02443.1.g00040.1.am.mk Zpz_sc00351.1.g00350.1.sm.mkhc Zpz_sc01084.1.g00110.1.sm.mk
Zpz_sc04650.1.g00030.1.am.mk Zpz_sc01067.1.g00290.1.sm.mk Zpz_sc04453.1.g00030.1.sm.mkhc Zpz_sc01193.1.g00020.1.am.mk Zpz_sc00609.1.g00270.1.sm.mk Zpz_sc00306.1.g00120.1.am.mk Zpz_sc01009.1.g00040.1.am.mk Zpz_sc02813.1.g00100.1.am.mk Zpz_sc01251.1.g00090.1.am.mk Zpz_sc00646.1.g00130.1.am.mk Zpz_sc00035.1.g00610.1.sm.mk Zpz_sc01590.1.g00030.1.am.mkhc Zpz_sc00117.1.g00320.1.am.mk Zpz_sc05586.1.g00010.1.sm.mkhc Zpz_sc00143.1.g00010.1.am.mk Zpz_sc03140.1.g00060.1.sm.mk Zpz_sc01773.1.g00120.1.am.mk Zpz_sc00998.1.g00020.1.am.mk Zpz_sc00058.1.g00300.1.sm.mk Zpz_sc02381.1.g00020.1.sm.mk Zpz_sc00312.1.g00330.1.am.mk Zpz_sc00036.1.g00090.1.am.mk Zpz_sc00917.1.g00090.1.am.mk Zpz_sc00242.1.g00160.1.sm.mk Zpz_sc02796.1.g00060.1.sm.mk
Zpz_sc00017.1.g00880.1.es.mkhc Zpz_sc01282.1.g00150.1.sm.mk Zpz_sc00509.1.g00070.1.am.mk Zpz_sc03622.1.g00020.1.sm.mkhc Zpz_sc00255.1.g00030.1.sm.mkhc Zpz_sc00712.1.g00310.1.am.mk Zpz_sc00088.1.g00140.1.es.mkhc Zpz_sc01297.1.g00160.1.am.mk Zpz_sc04271.1.g00040.1.am.mk Zpz_sc02837.1.g00070.1.sm.mkhc Zpz_sc03860.1.g00010.1.am.mk Zpz_sc00724.1.g00060.1.am.mk Zpz_sc01396.1.g00120.1.am.mk Zpz_sc00748.1.g00100.1.am.mk Zpz_sc00900.1.g00170.1.am.mk Zpz_sc04625.1.g00020.1.sm.mkhc Zpz_sc01821.1.g00190.1.am.mk Zpz_sc02553.1.g00010.1.sm.mkhc Zpz_sc00027.1.g00340.1.sm.mkhc Zpz_sc00334.1.g00060.1.am.mk Zpz_sc01023.1.g00160.1.sm.mkhc Zpz_sc02165.1.g00070.1.am.mk Zpz_sc00863.1.g00120.1.am.mk Zpz_sc00649.1.g00150.1.am.mk Zpz_sc00036.1.g00370.1.am.mk
Zpz_sc00058.1.g00290.1.sm.mk Zpz_sc01045.1.g00350.1.am.mk Zpz_sc00657.1.g00250.1.es.mkhc Zpz_sc01668.1.g00080.1.am.mkhc Zpz_sc00743.1.g00040.1.am.mk Zpz_sc00903.1.g00210.1.sm.mk Zpz_sc01773.1.g00050.1.sm.mk Zpz_sc00072.1.g00300.1.am.mk Zpz_sc00724.1.g00100.1.am.mk Zpz_sc00714.1.g00260.1.sm.mk Zpz_sc00848.1.g00030.1.es.mkhc Zpz_sc01534.1.g00050.1.sm.mk Zpz_sc01185.1.g00250.1.sm.mk Zpz_sc03363.1.g00040.1.am.mk Zpz_sc00923.1.g00210.1.sm.mkhc Zpz_sc02057.1.g00110.1.sm.mkhc Zpz_sc01055.1.g00050.1.sm.mkhc Zpz_sc03907.1.g00030.1.am.mkhc Zpz_sc06783.1.g00030.1.am.mk Zpz_sc00604.1.g00100.1.am.mk Zpz_sc00110.1.g00480.1.am.mk Zpz_sc00007.1.g01050.1.am.mk Zpz_sc01167.1.g00150.1.am.mk Zpz_sc01707.1.g00230.1.sm.mk Zpz_sc00104.1.g00420.1.am.mk
Zpz_sc01411.1.g00220.1.am.mk Zpz_sc00026.1.g01040.1.sm.mk Zpz_sc05861.1.g00010.1.am.mk Zpz_sc01396.1.g00110.1.am.mk Zpz_sc02528.1.g00010.1.am.mk Zpz_sc01192.1.g00110.1.am.mk Zpz_sc00195.1.g00230.1.am.mk Zpz_sc00031.1.g00250.1.sm.mk Zpz_sc00944.1.g00070.1.sm.mk Zpz_sc02449.1.g00020.1.sm.mk Zpz_sc00614.1.g00310.1.sm.mk Zpz_sc00812.1.g00210.1.am.mk Zpz_sc03618.1.g00040.1.am.mk Zpz_sc03116.1.g00010.1.am.mk Zpz_sc00113.1.g00150.1.es.mkhc Zpz_sc03675.1.g00020.1.am.mk Zpz_sc03675.1.g00010.1.am.mk Zpz_sc03800.1.g00010.1.sm.mk Zpz_sc00848.1.g00040.1.am.mk Zpz_sc03577.1.g00060.1.am.mk Zpz_sc00437.1.g00190.1.am.mk Zpz_sc07094.1.g00010.1.am.mk Zpz_sc00873.1.g00110.1.am.mk Zpz_sc00172.1.g00270.1.am.mk Zpz_sc00006.1.g00260.1.am.mk
Zpz_sc01153.1.g00070.1.am.mk Zpz_sc00302.1.g00010.1.am.mk Zpz_sc00282.1.g00350.1.am.mk Zpz_sc00100.1.g00090.1.am.mk Zpz_sc00766.1.g00130.1.am.mk Zpz_sc00001.1.g00690.1.sm.mk Zpz_sc00717.1.g00060.1.sm.mkhc Zpz_sc00745.1.g00210.1.am.mk Zpz_sc00194.1.g00360.1.am.mk Zpz_sc01168.1.g00080.1.am.mk Zpz_sc00112.1.g00070.1.am.mk Zpz_sc03225.1.g00030.1.am.mk Zpz_sc03152.1.g00060.1.am.mk Zpz_sc00008.1.g01370.1.am.mk Zpz_sc00250.1.g00160.1.am.mk Zpz_sc00169.1.g00460.1.sm.mk Zpz_sc02001.1.g00040.1.am.mkhc Zpz_sc00522.1.g00410.1.sm.mk Zpz_sc00598.1.g00170.1.sm.mk Zpz_sc00626.1.g00050.1.sm.mk Zpz_sc01179.1.g00100.1.sm.mkhc Zpz_sc02044.1.g00040.1.am.mk Zpz_sc02258.1.g00020.1.sm.mk Zpz_sc00724.1.g00090.1.sm.mkhc Zpz_sc01747.1.g00060.1.sm.mk
Zpz_sc00015.1.g00060.1.sm.mkhc Zpz_sc00406.1.g00090.1.sm.mk Zpz_sc03233.1.g00010.1.am.mk Zpz_sc01315.1.g00030.1.am.mk Zpz_sc01620.1.g00020.1.sm.mkhc Zpz_sc02466.1.g00020.1.sm.mk Zpz_sc00110.1.g00330.1.sm.mk Zpz_sc02304.1.g00070.1.sm.mk Zpz_sc01415.1.g00090.1.am.mk Zpz_sc01614.1.g00140.1.am.mk Zpz_sc00222.1.g00020.1.am.mk Zpz_sc00645.1.g00050.1.sm.mkhc Zpz_sc05175.1.g00010.1.sm.mk Zpz_sc04191.1.g00060.1.am.mk Zpz_sc02274.1.g00010.1.am.mk Zpz_sc00147.1.g00230.1.am.mk Zpz_sc00286.1.g00250.1.am.mk Zpz_sc03437.1.g00030.1.am.mk Zpz_sc00138.1.g00170.1.am.mk Zpz_sc01113.1.g00130.1.am.mk Zpz_sc00026.1.g00740.1.am.mk Zpz_sc03840.1.g00050.1.am.mk Zpz_sc00004.1.g00480.1.sm.mkhc Zpz_sc00093.1.g00120.1.am.mk Zpz_sc02767.1.g00020.1.sm.mkhc
Zpz_sc04279.1.g00020.1.sm.mkhc Zpz_sc00962.1.g00070.1.am.mk Zpz_sc00772.1.g00160.1.sm.mkhc Zpz_sc00352.1.g00250.1.sm.mk Zpz_sc02331.1.g00140.1.am.mk Zpz_sc05101.1.g00020.1.am.mk Zpz_sc00797.1.g00220.1.sm.mk Zpz_sc03028.1.g00100.1.sm.mk Zpz_sc04612.1.g00020.1.am.mk Zpz_sc00295.1.g00160.1.sm.mk Zpz_sc01753.1.g00070.1.sm.mk Zpz_sc00592.1.g00080.1.sm.mkhc Zpz_sc00444.1.g00060.1.am.mk Zpz_sc02592.1.g00040.1.sm.mkhc Zpz_sc05688.1.g00030.1.am.mk Zpz_sc03363.1.g00050.1.sm.mk Zpz_sc01653.1.g00090.1.sm.mk Zpz_sc00484.1.g00070.1.sm.mk Zpz_sc02010.1.g00050.1.sm.mkhc Zpz_sc00001.1.g00430.1.am.mk Zpz_sc00380.1.g00050.1.am.mkhc Zpz_sc00166.1.g00120.1.am.mk Zpz_sc00050.1.g00940.1.am.mk Zpz_sc00304.1.g00340.1.am.mk Zpz_sc04713.1.g00030.1.am.mk
Zpz_sc00034.1.g00400.1.sm.mkhc Zpz_sc02923.1.g00040.1.am.mk Zpz_sc00327.1.g00100.1.am.mk Zpz_sc02653.1.g00010.1.sm.mkhc Zpz_sc02660.1.g00010.1.am.mk Zpz_sc00646.1.g00160.1.sm.mk Zpz_sc03780.1.g00050.1.am.mk Zpz_sc02796.1.g00040.1.sm.mk

Regulon: Zpz_sc01456.1.g00130.1.am.mk targets
